A KEGG organism pathway
Organism: Garra rufa (doctor fish) (Eukaryotes > Animals > Fishes > Cypriniformes)
Genes are placed on KEGG's reference pathway by orthology. The organism may not use every step.

[Interactions and regulation (reference wiring, genes placed by orthology)]
- The complex of atrip + atr phosphorylates fancg and fanci.
- wdr48a/wdr48b inhibits fancl.
- telo2 activates atr.
- The complex of fancg + fancl + cenpx + fancc + hes4/hes1 + fance + fancf ubiquitinates fanci and fancd2.
- fancd2 activates brca2 and fan1.
- brca2 activates rad51.
- fan1 activates the complex of mlh1 + pms2.
- The complex of rmi1 + top3b binds rpa1/rpa3.
- brip1 binds the complex of palb2 + brca2.
- brip1 activates the complex of mlh1 + pms2.
- The complex of palb2 + brca2 activates rad51c.

[Genes]
- rev3l (141348431): DNA polymerase zeta [K02350; EC 2.7.7.7]
- top3b (141334881): DNA topoisomerase III [K03165; EC 5.6.2.1]
- polh (141326496): DNA polymerase eta [K03509; EC 2.7.7.7]
- poli (141335498): DNA polymerase iota [K03510; EC 2.7.7.7]
- polk (141335098): DNA polymerase kappa [K03511; EC 2.7.7.7]
- rev1 (141340574): DNA repair protein REV1 [K03515; EC 2.7.7.-]
- rad51 (141283391): DNA repair protein RAD51 [K04482]
- hes4 (141291216): hairy and enhancer of split 1 [K06054]
- hes1 (141347112): hairy and enhancer of split 1 [K06054]
- atr (141344549): serine/threonine-protein kinase ATR [K06640; EC 2.7.11.1]
- rpa1 (141284735): replication factor A1 [K07466]
- mlh1 (141325182): DNA mismatch repair protein MLH1 [K08734]
- brca2 (141284758): breast cancer 2 susceptibility protein [K08775]
- mus81 (141332175): crossover junction endonuclease MUS81 [K08991; EC 3.1.22.-]
- slx4 (141338717): structure-specific endonuclease subunit SLX4 (BTB/POZ domain-containing protein 12) [K10484]
- fancl (141325324): E3 ubiquitin-protein ligase FANCL [K10606; EC 2.3.2.27]
- rpa3 (141289490): replication factor A3 [K10740]
- ercc4 (141297965): DNA excision repair protein ERCC-4 [K10848; EC 3.1.-.-]
- pms2 (141297807): DNA mismatch repair protein PMS2 [K10858]
- rad51c (141299743): RAD51-like protein 2 [K10870]
- fancc (141286631): fanconi anemia group C protein [K10890]
- fancd2 (141346847): fanconi anemia group D2 protein [K10891]
- fance (141287155): fanconi anemia group E protein [K10892]
- fancf (141302046): fanconi anemia group F protein [K10893]
- fancg (141335773): fanconi anemia group G protein [K10894]
- fanci (141301222): fanconi anemia group I protein [K10895]
- palb2 (141337050): partner and localizer of BRCA2 [K10897]
- atrip (141339081): ATR interacting protein [K10905]
- rmi1 (141287496): RecQ-mediated genome instability protein 1 [K10990]
- telo2 (141300642): telomere length regulation protein [K11137]
- slx1b (141332370): structure-specific endonuclease subunit SLX1 [K15078; EC 3.6.1.-]
- cenpx (141325586): centromere protein X [K15360]
- wdr48a (141300474): WD repeat-containing protein 48 [K15361]
- wdr48b (141343957): WD repeat-containing protein 48 [K15361]
- brip1 (141285051): fanconi anemia group J protein [K15362; EC 5.6.2.3]
- fan1 (141345803): fanconi-associated nuclease 1 [K15363; EC 3.1.21.-, 3.1.4.1]
- poln (141330979): DNA polymerase nu [K16618; EC 2.7.7.7]

The pathway described above: Fanconi anemia pathway - Garra rufa (doctor fish)
KEGG pathway grf03460
Class: Genetic Information Processing > Replication and repair
